Pathway: Propanoate metabolism - Celeribacter marinus
KEGG pathway cmar00640
Organism: Celeribacter marinus (Prokaryotes > Bacteria > Alphaproteobacteria > Celeribacter)
Projected from a reference pathway through KEGG orthologs, so not all of it need apply to this organism.
Class: Metabolism > Carbohydrate metabolism

Propanoyl-CoA metabolism, propanoyl-CoA => succinyl-CoA (module M00741, complete in this genome):
1. Propanoyl-CoA => (S)-Methylmalonyl-CoA. ATP + Propanoyl-CoA + HCO3- <=> ADP + Orthophosphate + (S)-Methylmalonyl-CoA (R01859, EC 6.4.1.3). Catalysed by propionyl-CoA carboxylase alpha subunit: IMCC12053_947; propionyl-CoA carboxylase beta subunit: IMCC12053_953.
2. (S)-Methylmalonyl-CoA <=> (R)-Methylmalonyl-CoA. (R)-Methylmalonyl-CoA <=> (S)-Methylmalonyl-CoA (R02765, EC 5.1.99.1). Catalysed by methylmalonyl-CoA/ethylmalonyl-CoA epimerase: IMCC12053_1089.
3. (R)-Methylmalonyl-CoA <=> Succinyl-CoA (R00833, EC 5.4.99.2). Catalysed by methylmalonyl-CoA mutase: IMCC12053_945.

Further reactions:
* Propenoyl-CoA <=> 3-Hydroxypropionyl-CoA. 3-Hydroxypropionyl-CoA <=> Propenoyl-CoA + H2O (R03045, EC 4.2.1.17). Catalysed by 3-hydroxyacyl-CoA dehydrogenase / enoyl-CoA hydratase / 3-hydroxybutyryl-CoA epimerase: IMCC12053_2784.
* 3-Oxopropanoate => Acetyl-CoA. 3-Oxopropanoate + CoA + NAD+ <=> Acetyl-CoA + CO2 + NADH + H+ (R00705, EC 1.2.1.18, 1.2.1.27). Catalysed by malonate-semialdehyde dehydrogenase (acetylating) / methylmalonate-semialdehyde dehydrogenase: IMCC12053_1351.
* 3-Oxopropanoate => Acetyl-CoA. 3-Oxopropanoate + CoA + NADP+ <=> Acetyl-CoA + CO2 + NADPH + H+ (R00706, EC 1.2.1.18). Catalysed by malonate-semialdehyde dehydrogenase (acetylating) / methylmalonate-semialdehyde dehydrogenase: IMCC12053_1351.
* (Z)-But-2-ene-1,2,3-tricarboxylate <=> (2S,3R)-3-Hydroxybutane-1,2,3-tricarboxylate. (2S,3R)-3-Hydroxybutane-1,2,3-tricarboxylate <=> (Z)-But-2-ene-1,2,3-tricarboxylate + H2O (R04425, EC 4.2.1.99). Catalysed by aconitate hydratase A / 2-methylisocitrate dehydratase: IMCC12053_691.
* Propanoyl-CoA <=> Propionyladenylate. Propionyladenylate + CoA <=> AMP + Propanoyl-CoA (R00926, EC 6.2.1.1, 6.2.1.17). Catalysed by acetyl-CoA synthetase: IMCC12053_2176, IMCC12053_2808; propionyl-CoA synthetase: IMCC12053_2795.
* Propionyladenylate <=> Propanoate. ATP + Propanoate <=> Diphosphate + Propionyladenylate (R01354, EC 6.2.1.1, 6.2.1.17). Catalysed by acetyl-CoA synthetase: IMCC12053_2176, IMCC12053_2808; propionyl-CoA synthetase: IMCC12053_2795.
* Enzyme N6-(dihydrolipoyl)lysine => Enzyme N6-(lipoyl)lysine. Enzyme N6-(dihydrolipoyl)lysine + NAD+ <=> Enzyme N6-(lipoyl)lysine + NADH + H+ (R07618, EC 1.8.1.4). Catalysed by dihydrolipoyl dehydrogenase: IMCC12053_1994, IMCC12053_3028, IMCC12053_707.
* Propenoyl-CoA => Propanoyl-CoA. Propanoyl-CoA + NADP+ <=> Propenoyl-CoA + NADPH + H+ (R00919, EC 1.3.1.-). Catalysed by acrylyl-CoA reductase (NADPH): IMCC12053_352.
* 3-Oxopropanoate <=> beta-Alanine. L-Alanine + 3-Oxopropanoate <=> Pyruvate + beta-Alanine (R00907, EC 2.6.1.18). Catalysed by beta-alanine--pyruvate transaminase: IMCC12053_2186.
* Acetyl-CoA => Malonyl-CoA. ATP + Acetyl-CoA + HCO3- <=> ADP + Orthophosphate + Malonyl-CoA (R00742, EC 6.4.1.2). Catalysed by acetyl-CoA carboxylase, biotin carboxylase subunit: IMCC12053_2193; acetyl-CoA carboxylase carboxyl transferase subunit alpha: IMCC12053_1301; acetyl-CoA carboxylase carboxyl transferase subunit beta: IMCC12053_1596; acetyl-CoA carboxylase biotin carboxyl carrier protein: IMCC12053_2192.
* (S)-Methylmalonate semialdehyde => Propanoyl-CoA. (S)-Methylmalonate semialdehyde + CoA + NAD+ <=> Propanoyl-CoA + CO2 + NADH + H+ (R00935, EC 1.2.1.27). Catalysed by malonate-semialdehyde dehydrogenase (acetylating) / methylmalonate-semialdehyde dehydrogenase: IMCC12053_1351.
* Succinate <=> Succinyl-CoA. ATP + Succinate + CoA <=> ADP + Orthophosphate + Succinyl-CoA (R00405, EC 6.2.1.5). Catalysed by succinyl-CoA synthetase alpha subunit: IMCC12053_3025; succinyl-CoA synthetase beta subunit: IMCC12053_3024.

Modules complete in this genome:
* Propanoyl-CoA metabolism, propanoyl-CoA => succinyl-CoA (M00741)
